EMBL GEMs Streptomyces bingchenggensis BCW 1: genome-scale metabolic model of Streptomyces bingchenggensis BCW 1
Built automatically with CarveMe from the RefSeq genome (Machado et al. 2018, PMID 30192979).

The model has 1904 reactions, 1296 metabolites and 1247 genes. Metabolites by compartment: cytosol 865, extracellular space 224, periplasm 207.
The model file names no subsystems; reactions are grouped by the subsystem or pathway that their identifiers have in BiGG, VMH, KEGG or MetaCyc, so a group may be only a fragment of its pathway.

Subsystems (reactions, genes):
- Exchange and demand reactions: 226, 0
- Transport, Inner Membrane: 140, 107
- Cofactor and Prosthetic Group Biosynthesis: 130, 130
- Alternate Carbon Metabolism: 121, 145
- Cell Envelope Biosynthesis: 114, 62
- Transport, Outer Membrane Porin: 107, 2
- Transport: 102, 117
- Nucleotide Salvage Pathway: 92, 75
- Glycerophospholipid metabolism: 59, 18
- Membrane Lipid Metabolism: 51, 51
- Transport, extracellular: 45, 35
- Arginine and proline metabolism: 38, 50
- Inorganic Ion Transport and Metabolism: 33, 21
- Reactions with no subsystem: 27, 23
- Murein Recycling: 23, 20
- Glycolysis / Gluconeogenesis: 23, 42
- Transport, Outer Membrane: 21, 2
- Valine, leucine, and isoleucine metabolism: 21, 24
- Purine and Pyrimidine Biosynthesis: 21, 27
- Oxidative Phosphorylation: 20, 38
- Tyrosine, Tryptophan, and Phenylalanine Metabolism: 19, 26
- Carbohydrates and related molecules: 18, 13
- Methionine Metabolism: 18, 13
- Histidine metabolism: 16, 19
- Folate Metabolism: 15, 15
- Membrane Metabolism: 13, 8
- Threonine and Lysine Metabolism: 13, 29
- Aromatic Compounds Degradation, B Ketoadipate pathway: 12, 15
- Pyruvate metabolism: 12, 14
- Murein Biosynthesis: 12, 9
- Citric Acid Cycle: 12, 21
- Vitamins and Cofactor Biosynthesis: 12, 10
- Pentose phosphate pathway: 11, 20
- Amino acids and related molecules: 10, 9
- Cysteine Metabolism: 10, 18
- Glycine and Serine Metabolism: 10, 20
- Fatty Acid Metabolism: 9, 8
- Aromatic Compound degradation: 8, 7
- Alanine and Aspartate Metabolism: 8, 17
- 4 hydroxyphenylacetate catabolism: 7, 9
- Tyrosine metabolism: 7, 7
- Sulfur metabolism: 7, 4
- Nitrogen metabolism: 7, 8
- Phosphate and sulfur: 7, 1
- Glutamate metabolism: 7, 14
- Anaplerotic Reactions: 7, 10
- Lipids: 6, 6
- Lysine metabolism: 6, 8
- Fatty acid activation: 6, 7
- Central Metabolism: 6, 11
- Xylan Metabolism: 6, 4
- Aromatic Compounds Degradation, Toluene Pathway: 5, 4
- Redox Metabolism: 5, 8
- Valine, leucine and isoleucine degradation: 5, 4
- Glucan Metabolism: 5, 4
- Glyoxylate Metabolism: 5, 4
- TCA cycle: 4, 7
- Methylglyoxal Metabolism: 4, 5
- Other Amino Acid Metabolism: 4, 4
- Membrane bioenergetics: 4, 6
- Polyprenyl Metabolism: 4, 1
- Pyrimidine metabolism: 4, 3
- Fructose and mannose metabolism: 4, 9
- Galactose metabolism: 4, 3
- Glycine, serine, alanine, and threonine metabolism: 4, 7
- Glycolysis: 3, 2
- Aromatic Acid Breakdown: 3, 4
- Fatty Acid Degradation: 3, 8
- Propanoate metabolism: 3, 10
- Nucleotide Metabolism: 3, 3
- Glycerolipid metabolism: 3, 6
- Starch and sucrose metabolism: 3, 4
- Pyrimidine catabolism: 3, 2
- Energy Metabolism: 3, 2
- Glyoxylate and dicarboxylate metabolism: 3, 6
- Fatty acid synthesis: 3, 2
- Nucleotides: 2, 3
- Purine synthesis: 2, 1
- Coenzymes and prosthetic groups: 2, 2
- Amino Acid Metabolism: 2, 4
- Purine metabolism: 2, 2
- ATP-driven transport: 2, 8
- Glycine, serine and threonine metabolism: 2, 3
- Butanoate metabolism: 2, 4
- Riboflavin metabolism: 2, 3
- Putative Transporters: 2, 2
- Glutathione metabolism: 2, 2
- Channel-type facilitator: 2, 2
- Laminarine Metabolism: 2, 3
- Mannitol Metabolism: 2, 1
- Sugar Metabolism: 2, 2
- NAD Metabolism: 2, 2
- Biomass and maintenance functions: 2, 3
- Gluconeogenesis: 2, 4
- Respiration: 2, 2
- Cofactor Metabolism: 2, 1
- Benzoate degradation: 1, 2
- Urea cycle and metabolism of amino groups: 1, 1
- Aminosugars metabolism: 1, 1
- Transport of unknown mechanism: 1, 0
- IMP Biosynthesis: 1, 0
- Ubiquinone Biosynthesis: 1, 1
- Urea cycle/amino group metabolism: 1, 1
- Alternate Carbon and Nitrogen source, Amines and Polyamines Metabolism: 1, 1
- Lysine biosynthesis: 1, 1
- Folate biosynthesis: 1, 1
- UTP/CTP de novo Synthesis: 1, 1
- Cellulose Metabolism: 1, 1
- Methane metabolism: 1, 2
- Wood Ljungadhl Pathway: 1, 1
- Photosynthesis: 1, 0
- Respiratory chain: 1, 2
- One carbon pool by folate: 1, 2
- DGLU transport: 1, 0
- Terpenoid backbone biosynthesis: 1, 1
- ICIT transport: 1, 1
- Fatty acid elongation: 1, 2
- Inositol phosphate metabolism: 1, 2
- 1 2 Propanediol Catabolism: 1, 1
- Inositol Metabolism: 1, 3
- Nicotinate and nicotinamide metabolism: 1, 1
- Other: 1, 0
- Nitrite metabolism: 1, 1
- Photorespiration/Glyoxylate Degredation: 1, 1
- CoA Biosynthesis: 1, 1
- Vitamin B6 metabolism: 1, 1
- Pyridoxine Metabolism: 1, 1
- Raffinose Metabolism: 1, 1
- Alternate Carbon source: 1, 1
- Secondary transporters: 1, 0
- Oxidoreduction of electron transfer metabolites: 1, 1
- Lipopolysaccharide biosynthesis: 1, 1
- Cofactor and Prosthetic Group Metabolism: 1, 5
- Tryptophan metabolism: 1, 6
- UREA CYCLE: 1, 3

Biomass reaction Biomass reaction: 0.000215957 10-Formyltetrahydrofolate + 0.497466 L-Alanine + 0.000215957 S-Adenosyl-L-methionine + 0.286451 L-Arginine + 0.233442 L-Asparagine + 0.233442 L-Aspartate + 52.4155 ATP + 0.00504062 Calcium + 0.00504062 Chloride + 0.000557809 Coenzyme A + 9.68419e-05 Co2+ + 0.129292 CTP + 0.000686609 Cu2+ + 0.0886878 L-Cysteine + 0.0253397 DATP + 0.0261638 DCTP + 0.0261638 DGTP + 0.0253397 DTTP + 0.000215957 Flavin adenine dinucleotide oxidized + 0.00650293 Fe2+ + 0.00756142 Fe3+ + 0.254849 L-Glutamine + 0.254849 L-Glutamate + 0.59329 Glycine + 0.208303 GTP + 47.0666 H2O + 0.0917461 L-Histidine + 0.281354 L-Isoleucine + 0.189029 Potassium + 0.436303 L-Leucine + 0.332324 L-Lysine + 0.148832 L-Methionine + 0.00840103 Magnesium + 0.000215957 5,10-Methylenetetrahydrofolate + 0.000669178 Mn2+ + 9.68419e-05 Menaquinol 8 + 0.00177318 Nicotinamide adenine dinucleotide + 0.000432883 Nicotinamide adenine dinucleotide phosphate + 0.179414 L-Phenylalanine + 0.214074 L-Proline + 0.000215957 Pyridoxal 5'-phosphate + 0.000215957 Riboflavin + 0.208977 L-Serine + 0.004201 Sulfate + 0.000215957 5,6,7,8-Tetrahydrofolate + 0.000215957 Thiamine diphosphate + 0.245675 L-Threonine + 0.0550478 L-Tryptophan + 0.133541 L-Tyrosine + 0.0968419 Undecaprenyl-diphospho-N-acetylmuramoyl-(N-acetylglucosamine)-L-ala-D-glu-meso-2,6-diaminopimeloyl-D-ala-D-ala + 0.139553 UTP + 0.409798 L-Valine + 0.000330231 Zinc => 52.2462 ADP + 52.2462 H+ + 52.242 Phosphate + 0.749462 Diphosphate